IMP biosynthesis via de novo pathway in Testicularia cyperi

Class: Purine metabolism. Proteins placed by automatic annotation (unreviewed entries).

Sub-pathway: IMP from 5-formamido-1-(5-phospho-D-ribosyl)imidazole-4-carboxamide
Step 1 of 1: IMP cyclohydrolase (EC 3.5.4.10); phosphoribosylaminoimidazolecarboxamide formyltransferase (EC 2.1.2.3). Genes: BCV70DRAFT_199425 (A0A317XUL3)
  IMP + H2O = 5-formamido-1-(5-phospho-D-ribosyl)imidazole-4-carboxamide [RHEA:18445]
  (6R)-10-formyltetrahydrofolate + 5-amino-1-(5-phospho-beta-D-ribosyl)imidazole-4-carboxamide = 5-formamido-1-(5-phospho-D-ribosyl)imidazole-4-carboxamide + (6S)-5,6,7,8-tetrahydrofolate [RHEA:22192]

Sub-pathway: N(2)-formyl-N(1)-(5-phospho-D-ribosyl)glycinamide from N(1)-(5-phospho-D-ribosyl)glycinamide (10-formyl THF route)
Step 1 of 1: phosphoribosylglycinamide formyltransferase 1 (EC 2.1.2.2). Genes: BCV70DRAFT_229030 (A0A317XYX6)
  N(1)-(5-phospho-beta-D-ribosyl)glycinamide + (6R)-10-formyltetrahydrofolate = N(2)-formyl-N(1)-(5-phospho-beta-D-ribosyl)glycinamide + (6S)-5,6,7,8-tetrahydrofolate + H(+) [RHEA:15053]

Sub-pathway: 5-amino-1-(5-phospho-D-ribosyl)imidazole from N(2)-formyl-N(1)-(5-phospho-D-ribosyl)glycinamide
Step 1 of 2: phosphoribosylformylglycinamidine synthase (EC 6.3.5.3). Genes: BCV70DRAFT_198399 (A0A317XXN9)
  N(2)-formyl-N(1)-(5-phospho-beta-D-ribosyl)glycinamide + L-glutamine + ATP + H2O = 2-formamido-N(1)-(5-O-phospho-beta-D-ribosyl)acetamidine + L-glutamate + ADP + phosphate + H(+) [RHEA:17129]
Step 2 of 2: phosphoribosylformylglycinamidine cyclo-ligase (EC 6.3.3.1); phosphoribosylamine--glycine ligase (EC 6.3.4.13). Genes: BCV70DRAFT_195460 (A0A317XGY8)
  2-formamido-N(1)-(5-O-phospho-beta-D-ribosyl)acetamidine + ATP = 5-amino-1-(5-phospho-beta-D-ribosyl)imidazole + ADP + phosphate + H(+) [RHEA:23032]
  5-phospho-beta-D-ribosylamine + glycine + ATP = N(1)-(5-phospho-beta-D-ribosyl)glycinamide + ADP + phosphate + H(+) [RHEA:17453]

Sub-pathway: 5-amino-1-(5-phospho-D-ribosyl)imidazole-4-carboxylate from 5-amino-1-(5-phospho-D-ribosyl)imidazole (carboxylase route)
Step 1 of 1: phosphoribosylaminoimidazole carboxylase (EC 4.1.1.21). Genes: BCV70DRAFT_159823 (A0A317XS21)
  5-amino-1-(5-phospho-D-ribosyl)imidazole-4-carboxylate + H(+) = 5-amino-1-(5-phospho-beta-D-ribosyl)imidazole + CO2 [RHEA:10792]

Sub-pathway: 5-amino-1-(5-phospho-D-ribosyl)imidazole-4-carboxamide from 5-amino-1-(5-phospho-D-ribosyl)imidazole-4-carboxylate
Step 2 of 2: adenylosuccinate lyase (EC 4.3.2.2). Genes: BCV70DRAFT_201656 (A0A317XNL2)
  N(6)-(1,2-dicarboxyethyl)-AMP = fumarate + AMP [RHEA:16853]
  (2S)-2-[5-amino-1-(5-phospho-beta-D-ribosyl)imidazole-4-carboxamido]succinate = 5-amino-1-(5-phospho-beta-D-ribosyl)imidazole-4-carboxamide + fumarate [RHEA:23920]

Not placed at a step:
Other members. Genes: BCV70DRAFT_208954 (A0A317XGI6), BCV70DRAFT_202387 (A0A317XKA9)
